EGFR tyrosine kinase inhibitor resistance - Panthera pardus (leopard)
KEGG pathway ppad01521
Organism: Panthera pardus (leopard) (Eukaryotes > Animals > Mammals > Carnivora)
Projected from a reference pathway through KEGG orthologs, so not all of it need apply to this organism.
Class: Human Diseases > Drug resistance: antineoplastic

Interactions and regulation (reference wiring, genes placed by orthology):
  EGF activates EGFR, the complex of ERBB2 + EGFR and the complex of EGFR + ERBB3.
  The complex of ERBB2 + EGFR activates JAK1/JAK2, SRC, GAB1, PLCG1/PLCG2 and SHC1 group (SHC1, SHC2, SHC3, SHC4).
  SRC activates STAT3 by phosphorylation.
  JAK1/JAK2 activates STAT3 by phosphorylation.
  STAT3 binds STAT3.
  GAB1 activates PIK3CB group (PIK3CB, PIK3CD, PIK3CA, PIK3R2, PIK3R3, PIK3R1).
  PIK3CB group activates Phosphatidylinositol-3,4,5-trisphosphate.
  Phosphatidylinositol-3,4,5-trisphosphate activates AKT3/AKT2/AKT1.
  AKT3/AKT2/AKT1 activates MTOR by phosphorylation.
  AKT3/AKT2/AKT1 inhibits BAD, GSK3B and FOXO3 by phosphorylation.
  FOXO3 induces expression of BCL2L11.
  MTOR activates RPS6KB2/RPS6KB1 by phosphorylation.
  MTOR inhibits EIF4EBP1 by phosphorylation.
  RPS6KB2/RPS6KB1 activates RPS6.
  EIF4EBP1 inhibits EIF4E/EIF4E2/EIF4E1B.
  SHC1 group activates GRB2.
  GRB2 activates SOS1/SOS2.
  SOS1/SOS2 activates HRAS/KRAS/NRAS.
  HRAS/KRAS/NRAS activates BRAF/RAF1/ARAF.
  BRAF/RAF1/ARAF activates MAP2K1/MAP2K2 by phosphorylation.
  MAP2K1/MAP2K2 activates MAPK1/MAPK3 by phosphorylation.
  MAPK1/MAPK3 inhibits BCL2L11 by phosphorylation.
  BCL2L11 activates BAX/109253093 [BAX]/109253096 [BAX].
  BCL2L11 inhibits BCL2L1 and BCL2.
  BCL2L1 inhibits BAX/109253093 [BAX]/109253096 [BAX].
  BCL2 inhibits BAX/109253093 [BAX]/109253096 [BAX].
  PLCG1/PLCG2 activates Diacylglycerol.
  Diacylglycerol activates PRKCA/PRKCB/PRKCG.
  PRKCA/PRKCB/PRKCG indirectly activates BRAF/RAF1/ARAF.
  EGFR activates JAK1/JAK2, SRC, GAB1, PLCG1/PLCG2 and SHC1 group.
  The complex of EGFR + ERBB3 activates JAK1/JAK2, SRC, GAB1, PLCG1/PLCG2 and SHC1 group.
  TGFA activates EGFR, the complex of ERBB2 + EGFR and the complex of EGFR + ERBB3.
  Gefitinib (JP19/USAN/INN) inhibits EGFR (this link is lost in the disease state).
  Erlotinib (INN) inhibits EGFR (this link is lost in the disease state).
  NRG1/NRG2 activates the complex of EGFR + ERBB3 and the complex of ERBB3 + ERBB2.
  The complex of ERBB3 + ERBB2 activates JAK1/JAK2, SRC, GAB1, PLCG1/PLCG2 and SHC1 group.
  PTEN inhibits Phosphatidylinositol-3,4,5-trisphosphate (this link is lost in the disease state).
  HGF activates the complex of MET + ERBB3 and MET.
  MET activates ERBB3 by phosphorylation.
  MET activates JAK1/JAK2, SRC, GAB1, PLCG1/PLCG2 and SHC1 group.
  The complex of MET + ERBB3 activates JAK1/JAK2, SRC, GAB1, PLCG1/PLCG2 and SHC1 group.
  IGF1 activates IGF1R.
  IGF1R activates JAK1/JAK2, SRC, GAB1, PLCG1/PLCG2 and SHC1 group.
  VEGFA activates KDR.
  KDR activates JAK1/JAK2, SRC, GAB1, PLCG1/PLCG2 and SHC1 group.
  PDGFA group (PDGFA, PDGFB, PDGFD, PDGFC) activates PDGFRA/PDGFRB.
  PDGFRA/PDGFRB activates JAK1/JAK2, SRC, GAB1, PLCG1/PLCG2 and SHC1 group.
  NF1 inhibits HRAS/KRAS/NRAS (this link is lost in the disease state).
  FGF2 activates FGFR2/FGFR3.
  FGFR2/FGFR3 activates JAK1/JAK2, SRC, GAB1, PLCG1/PLCG2 and SHC1 group.
  GAS6 activates AXL.
  AXL activates JAK1/JAK2, SRC, GAB1, PLCG1/PLCG2 and SHC1 group.
  IL6 activates IL6R.
  IL6R activates JAK1/JAK2, SRC, GAB1, PLCG1/PLCG2 and SHC1 group.

Genes:
  PIK3CB (109259912): phosphatidylinositol 4,5-bisphosphate 3-kinase catalytic subunit beta isoform [K00922; EC 2.7.1.153]
  PIK3CD (109274075): phosphatidylinositol 4,5-bisphosphate 3-kinase catalytic subunit delta isoform isoform X1 [K00922; EC 2.7.1.153]
  PIK3CA (109275159): phosphatidylinositol 4,5-bisphosphate 3-kinase catalytic subunit alpha isoform [K00922; EC 2.7.1.153]
  PTEN (109255395): phosphatidylinositol 3,4,5-trisphosphate 3-phosphatase and dual-specificity protein phosphatase PTEN isoform X1 [K01110; EC 3.1.3.16, 3.1.3.48, 3.1.3.67]
  PLCG1 (109272437): 1-phosphatidylinositol 4,5-bisphosphate phosphodiesterase gamma-1 isoform X1 [K01116; EC 3.1.4.11]
  BAD (109246663): bcl2-associated agonist of cell death [K02158]
  BAX (109253092): apoptosis regulator BAX [K02159]
  109253093: apoptosis regulator BAX [K02159]
  109253096: apoptosis regulator BAX [K02159]
  BCL2 (109275625): apoptosis regulator Bcl-2 [K02161]
  PIK3R2 (109247606): phosphatidylinositol 3-kinase regulatory subunit beta [K02649]
  PIK3R3 (109266953): phosphatidylinositol 3-kinase regulatory subunit gamma [K02649]
  PIK3R1 (109275060): phosphatidylinositol 3-kinase regulatory subunit alpha isoform X1 [K02649]
  PRKCA (109277056): protein kinase C alpha type isoform X1 [K02677; EC 2.7.11.13]
  HRAS (109259759): GTPase HRas [K02833]
  RPS6 (109247060): 40S ribosomal protein S6 isoform X1 [K02991]
  GSK3B (109266441): glycogen synthase kinase-3 beta isoform X1 [K03083; EC 2.7.11.26]
  SOS1 (109265500): son of sevenless homolog 1 isoform X1 [K03099]
  SOS2 (109268505): son of sevenless homolog 2 isoform X1 [K03099]
  EIF4E (109247116): eukaryotic translation initiation factor 4E isoform X1 [K03259]
  EIF4E2 (109264897): eukaryotic translation initiation factor 4E type 2 isoform X1 [K03259]
  EIF4E1B (109267401): eukaryotic translation initiation factor 4E type 1B [K03259]
  EGF (109248153): pro-epidermal growth factor isoform X1 [K04357]
  PDGFA (109251089): platelet-derived growth factor subunit A isoform X1 [K04359]
  EGFR (109267979): epidermal growth factor receptor isoform X1 [K04361; EC 2.7.10.1]
  PDGFRA (109278988): platelet-derived growth factor receptor alpha [K04363; EC 2.7.10.1]
  GRB2 (109276940): growth factor receptor-bound protein 2 [K04364]
  BRAF (109269114): serine/threonine-protein kinase B-raf isoform X1 [K04365; EC 2.7.11.1]
  RAF1 (109257492): RAF proto-oncogene serine/threonine-protein kinase isoform X1 [K04366; EC 2.7.11.1]
  MAP2K1 (109262816): dual specificity mitogen-activated protein kinase kinase 1 isoform X1 [K04368; EC 2.7.12.2]
  MAP2K2 (109255967): dual specificity mitogen-activated protein kinase kinase 2 isoform X1 [K04369; EC 2.7.12.2]
  MAPK1 (109259699): mitogen-activated protein kinase 1 [K04371; EC 2.7.11.24]
  MAPK3 (109261343): mitogen-activated protein kinase 3 [K04371; EC 2.7.11.24]
  JAK2 (109275494): tyrosine-protein kinase JAK2 isoform X1 [K04447; EC 2.7.10.2]
  AKT3 (109251379): RAC-gamma serine/threonine-protein kinase isoform X1 [K04456; EC 2.7.11.1]
  AKT2 (109256570): RAC-beta serine/threonine-protein kinase [K04456; EC 2.7.11.1]
  AKT1 (109257810): RAC-alpha serine/threonine-protein kinase isoform X1 [K04456; EC 2.7.11.1]
  BCL2L1 (109272592): bcl-2-like protein 1 [K04570]
  RPS6KB2 (109246850): ribosomal protein S6 kinase beta-2 isoform X1 [K04688; EC 2.7.11.1]
  RPS6KB1 (109256121): ribosomal protein S6 kinase beta-1 isoform X1 [K04688; EC 2.7.11.1]
  STAT3 (109258518): signal transducer and activator of transcription 3 isoform X1 [K04692]
  IL6R (109256188): interleukin-6 receptor subunit alpha [K05055]
  ERBB2 (109247423): receptor tyrosine-protein kinase erbB-2 isoform X1 [K05083; EC 2.7.10.1]
  ERBB3 (109270315): receptor tyrosine-protein kinase erbB-3 isoform X1 [K05084; EC 2.7.10.1]
  IGF1R (109273360): insulin-like growth factor 1 receptor [K05087; EC 2.7.10.1]
  PDGFRB (109275948): platelet-derived growth factor receptor beta [K05089; EC 2.7.10.1]
  FGFR2 (109272992): fibroblast growth factor receptor 2 isoform X1 [K05093; EC 2.7.10.1]
  FGFR3 (109269781): fibroblast growth factor receptor 3 isoform X1 [K05094; EC 2.7.10.1]
  KDR (109278955): vascular endothelial growth factor receptor 2 [K05098; EC 2.7.10.1]
  MET (109248389): hepatocyte growth factor receptor isoform X1 [K05099; EC 2.7.10.1]
  AXL (109257939): tyrosine-protein kinase receptor UFO isoform X1 [K05115; EC 2.7.10.1]
  IL6 (109263814): interleukin-6 isoform X1 [K05405]
  VEGFA (109271390): vascular endothelial growth factor A [K05448]
  PDGFD (109257520): platelet-derived growth factor D [K05450]
  PDGFC (109262483): platelet-derived growth factor C [K05450]
  NRG1 (109277277): pro-neuregulin-1, membrane-bound isoform isoform X1 [K05455]
  NRG2 (109252159): neuregulin 2 [K05456]
  IGF1 (109265419): insulin-like growth factor I isoform X1 [K05459]
  HGF (109268152): hepatocyte growth factor isoform X1 [K05460]
  GAS6 (109264022): growth arrest-specific 6 [K05464]
  SRC (109272472): proto-oncogene tyrosine-protein kinase Src isoform X1 [K05704; EC 2.7.10.2]
  PLCG2 (109245637): 1-phosphatidylinositol 4,5-bisphosphate phosphodiesterase gamma-2 [K05859; EC 3.1.4.11]
  SHC1 (109256269): SHC-transforming protein 1 isoform X1 [K06279]
  MTOR (109274103): serine/threonine-protein kinase mTOR [K07203; EC 2.7.11.1]
  EIF4EBP1 (109262313): eukaryotic translation initiation factor 4E-binding protein 1 isoform X1 [K07205]
  KRAS (109268745): GTPase KRas isoform X1 [K07827]
  NRAS (109272105): GTPase NRas [K07828]
  NF1 (109251797): neurofibromin 1 [K08052]
  TGFA (109262472): protransforming growth factor alpha isoform X1 [K08774]
  ARAF (109248156): serine/threonine-protein kinase A-Raf [K08845; EC 2.7.11.1]
  FOXO3 (109263506): forkhead box protein O3 [K09408]
  GAB1 (109249832): GRB2-associated-binding protein 1 [K09593]
  JAK1 (109266731): tyrosine-protein kinase JAK1 [K11217; EC 2.7.10.2]
  BCL2L11 (109264822): bcl-2-like protein 11 isoform X1 [K16341]
  PDGFB (109265580): platelet-derived growth factor subunit B isoform X1 [K17386]
  SHC2 (109257730): SHC-transforming protein 2 isoform X1 [K17447]
  SHC3 (109275536): SHC-transforming protein 3 isoform X1 [K17448]
  SHC4 (109263016): SHC-transforming protein 4 [K17449]
  FGF2 (109246691): fibroblast growth factor 2 [K18497]
  PRKCB (109255537): protein kinase C beta type isoform X1 [K19662; EC 2.7.11.13]
  PRKCG (109259277): protein kinase C gamma type isoform X1 [K19663; EC 2.7.11.13]
